Photosynthesis > photorespiration > hydroxypyruvate reductase activities > non-peroxisomal hydroxypyruvate reductase (HPR)
Durio zibethinus, MapMan bin assignment (PLAZA 5.0)

Identifier: 1.3.6.2
Parent bin: Photosynthesis > photorespiration > hydroxypyruvate reductase activities

Genes assigned to this bin (6):
Duzib138G1579 Duzib084G0226 Duzib235G1017 Duzib138G1865 Duzib138G0936 Duzib205G1278
